A KEGG organism pathway
Organism: Chondrus crispus (carragheen) (Eukaryotes > Plants > Red algae > Florideophyceae)
Derived from the reference map by orthology, which does not show that the pathway is active here.
Only part of this genome's gene assignments is listed here.

## Genes
  CHC_T00008787001: Mitogen-activated protein kinase 10 MPK10 [K04371; EC 2.7.11.24]
  CHC_T00000146001: hypothetical protein [K04393]
  CHC_T00004351001: hypothetical protein [K04505; EC 3.4.23.-]
  CHC_T00008630001: serine/threonine protein phosphatase PP1 catalytic subunit [K06269; EC 3.1.3.16]
  CHC_T00009044001: 14-3-3 protein [K06630]
  CHC_T00009475001: 14-3-3 protein [K06630]

Name of this pathway: Cadherin signaling - Chondrus crispus (carragheen)
KEGG pathway ccp04519
